Organism: Fragaria x ananassa
Source: PlantRegMap
Method: promoter scan with the factor's binding motif, no further support

Genes with the motif in their promoter (243):
FANhyb_rscf00000201.1.g00007.1, FANhyb_rscf00001626.1.g00004.1, FANhyb_icon00007732_a.1.g00001.1, FANhyb_rscf00002084.1.g00001.1, FANhyb_rscf00000135.1.g00016.1, FANhyb_icon00001464_a.1.g00001.1, FANhyb_icon00000801_a.1.g00001.1, FANhyb_icon00009376_a.1.g00001.1, FANhyb_icon00048034_a.1.g00001.1, FANhyb_icon00005093_a.1.g00001.1, FANhyb_rscf00000106.1.g00023.1, FANhyb_icon14678069_r.1.g00001.1, FANhyb_icon00053927_a.1.g00001.1, FANhyb_rscf00000499.1.g00009.1, FANhyb_rscf00000152.1.g00015.1, FANhyb_rscf00000176.1.g00005.1, FANhyb_icon00028061_a.1.g00001.1, FANhyb_rscf00001009.1.g00003.1, FANhyb_rscf00001359.1.g00001.1, FANhyb_rscf00001503.1.g00002.1, FANhyb_rscf00001992.1.g00002.1, FANhyb_icon00012664_a.1.g00001.1, FANhyb_rscf00000301.1.g00005.1, FANhyb_icon00004754_a.1.g00001.1, FANhyb_rscf00000017.1.g00034.1,
FANhyb_rscf00005959.1.g00001.1, FANhyb_rscf00000060.1.g00012.1, FANhyb_icon00002869_a.1.g00001.1, FANhyb_rscf00003776.1.g00002.1, FANhyb_rscf00000424.1.g00005.1, FANhyb_rscf00006461.1.g00001.1, FANhyb_icon00000497_a.1.g00001.1, FANhyb_rscf00000061.1.g00019.1, FANhyb_rscf00002712.1.g00003.1, FANhyb_icon15682120_r.1.g00001.1, FANhyb_rscf00000112.1.g00016.1, FANhyb_icon00005996_a.1.g00001.1, FANhyb_rscf00000286.1.g00010.1, FANhyb_icon00013168_a.1.g00001.1, FANhyb_rscf00000572.1.g00005.1, FANhyb_icon00005210_a.1.g00001.1, FANhyb_rscf00000503.1.g00002.1, FANhyb_icon00012951_a.1.g00001.1, FANhyb_icon00001595_a.1.g00001.1, FANhyb_rscf00000990.1.g00004.1, FANhyb_icon00025007_a.1.g00001.1, FANhyb_icon00014300_a.1.g00001.1, FANhyb_rscf00001961.1.g00001.1, FANhyb_rscf00000183.1.g00011.1, FANhyb_rscf00005812.1.g00001.1,
FANhyb_icon00013232_a.1.g00001.1, FANhyb_icon14122303_r.1.g00001.1, FANhyb_rscf00001536.1.g00003.1, FANhyb_icon00006879_a.1.g00001.1, FANhyb_icon00024031_a.1.g00001.1, FANhyb_rscf00002531.1.g00001.1, FANhyb_icon00000596_a.1.g00001.1, FANhyb_rscf00000183.1.g00010.1, FANhyb_rscf00000091.1.g00005.1, FANhyb_icon00001362_a.1.g00001.1, FANhyb_rscf00000417.1.g00004.1, FANhyb_rscf00000076.1.g00003.1, FANhyb_icon19292025_s.1.g00001.1, FANhyb_rscf00000094.1.g00016.1, FANhyb_icon00020464_a.1.g00001.1, FANhyb_rscf00006603.1.g00001.1, FANhyb_icon00038908_a.1.g00001.1, FANhyb_rscf00000976.1.g00005.1, FANhyb_rscf00002549.1.g00001.1, FANhyb_rscf00000478.1.g00008.1, FANhyb_icon19778603_s.1.g00001.1, FANhyb_rscf00002342.1.g00003.1, FANhyb_rscf00000523.1.g00003.1, FANhyb_rscf00000848.1.g00003.1, FANhyb_rscf00002574.1.g00001.1,
FANhyb_icon16558409_o.1.g00001.1, FANhyb_rscf00000565.1.g00006.1, FANhyb_rscf00000990.1.g00003.1, FANhyb_rscf00000230.1.g00012.1, FANhyb_icon00016461_a.1.g00001.1, FANhyb_rscf00000210.1.g00004.1, FANhyb_icon00019658_a.1.g00001.1, FANhyb_icon14888333_r.1.g00001.1, FANhyb_rscf00002574.1.g00002.1, FANhyb_rscf00003342.1.g00001.1, FANhyb_rscf00005573.1.g00001.1, FANhyb_rscf00000841.1.g00001.1, FANhyb_icon15766150_s.1.g00001.1, FANhyb_rscf00000214.1.g00012.1, FANhyb_rscf00000416.1.g00002.1, FANhyb_icon20684264_s.1.g00001.1, FANhyb_icon19083369_r.1.g00001.1, FANhyb_rscf00000345.1.g00003.1, FANhyb_icon16489079_r.1.g00001.1, FANhyb_rscf00000054.1.g00008.1, FANhyb_rscf00000414.1.g00001.1, FANhyb_icon00004954_a.1.g00001.1, FANhyb_rscf00000928.1.g00005.1, FANhyb_rscf00000417.1.g00007.1, FANhyb_icon14640459_r.1.g00001.1,
FANhyb_icon20065621_s.1.g00001.1, FANhyb_rscf00001009.1.g00004.1, FANhyb_rscf00005495.1.g00001.1, FANhyb_rscf00000722.1.g00006.1, FANhyb_rscf00000062.1.g00006.1, FANhyb_icon00012304_a.1.g00001.1, FANhyb_icon00000987_a.1.g00001.1, FANhyb_rscf00000764.1.g00008.1, FANhyb_rscf00001108.1.g00005.1, FANhyb_rscf00000074.1.g00013.1, FANhyb_icon00015516_a.1.g00001.1, FANhyb_icon00017747_a.1.g00001.1, FANhyb_rscf00000136.1.g00018.1, FANhyb_rscf00001551.1.g00003.1, FANhyb_rscf00001833.1.g00003.1, FANhyb_icon00003722_a.1.g00001.1, FANhyb_rscf00001242.1.g00001.1, FANhyb_rscf00003612.1.g00002.1, FANhyb_rscf00000136.1.g00020.1, FANhyb_icon20506555_s.1.g00001.1, FANhyb_icon00050107_a.1.g00001.1, FANhyb_icon00007855_a.1.g00001.1, FANhyb_rscf00000108.1.g00018.1, FANhyb_rscf00000873.1.g00002.1, FANhyb_rscf00000017.1.g00035.1,
FANhyb_rscf00000523.1.g00004.1, FANhyb_rscf00000179.1.g00001.1, FANhyb_rscf00000031.1.g00024.1, FANhyb_icon00001140_a.1.g00001.1, FANhyb_rscf00000028.1.g00017.1, FANhyb_iscf00347406_3_s.1.g00001.1, FANhyb_rscf00005812.1.g00002.1, FANhyb_rscf00000727.1.g00005.1, FANhyb_rscf00006728.1.g00001.1, FANhyb_rscf00003358.1.g00001.1, FANhyb_rscf00000417.1.g00006.1, FANhyb_rscf00000172.1.g00013.1, FANhyb_rscf00004971.1.g00001.1, FANhyb_icon14427107_r.1.g00001.1, FANhyb_icon00021818_a.1.g00001.1, FANhyb_rscf00000796.1.g00005.1, FANhyb_icon00011864_a.1.g00001.1, FANhyb_icon00042454_a.1.g00001.1, FANhyb_iscf00364895_s.1.g00001.1, FANhyb_icon17764027_s.1.g00001.1, FANhyb_icon00033542_a.1.g00001.1, FANhyb_rscf00000030.1.g00021.1, FANhyb_icon00001269_a.1.g00001.1, FANhyb_rscf00000002.1.g00043.1, FANhyb_rscf00000301.1.g00004.1,
FANhyb_icon14589825_r.1.g00001.1, FANhyb_rscf00000261.1.g00009.1, FANhyb_rscf00002838.1.g00002.1, FANhyb_rscf00001074.1.g00002.1, FANhyb_icon00005312_a.1.g00001.1, FANhyb_rscf00000136.1.g00006.1, FANhyb_icon15955840_r.1.g00001.1, FANhyb_icon00033921_a.1.g00001.1, FANhyb_rscf00001487.1.g00001.1, FANhyb_rscf00000063.1.g00008.1, FANhyb_rscf00000055.1.g00023.1, FANhyb_icon15569672_r.1.g00001.1, FANhyb_icon20421385_s.1.g00001.1, FANhyb_icon00020190_a.1.g00001.1, FANhyb_rscf00000458.1.g00006.1, FANhyb_rscf00000520.1.g00007.1, FANhyb_rscf00000368.1.g00010.1, FANhyb_icon00009096_a.1.g00001.1, FANhyb_rscf00001947.1.g00002.1, FANhyb_icon00004994_a.1.g00001.1, FANhyb_rscf00002446.1.g00001.1, FANhyb_icon19456657_s.1.g00001.1, FANhyb_icon17122823_r.1.g00001.1, FANhyb_rscf00000245.1.g00011.1, FANhyb_rscf00002136.1.g00001.1,
FANhyb_rscf00000628.1.g00004.1, FANhyb_rscf00001536.1.g00002.1, FANhyb_rscf00002782.1.g00002.1, FANhyb_rscf00000816.1.g00002.1, FANhyb_rscf00002737.1.g00001.1, FANhyb_rscf00000500.1.g00001.1, FANhyb_icon00007925_a.1.g00001.1, FANhyb_rscf00001025.1.g00003.1, FANhyb_rscf00000976.1.g00004.1, FANhyb_icon13484783_r.1.g00001.1, FANhyb_rscf00000038.1.g00002.1, FANhyb_rscf00000322.1.g00008.1, FANhyb_rscf00000316.1.g00005.1, FANhyb_icon19201455_s.1.g00001.1, FANhyb_rscf00000785.1.g00005.1, FANhyb_icon16011751_r.1.g00001.1, FANhyb_icon00031319_a.1.g00001.1, FANhyb_rscf00004465.1.g00001.1, FANhyb_rscf00000239.1.g00008.1, FANhyb_rscf00000060.1.g00013.1, FANhyb_rscf00000101.1.g00003.1, FANhyb_rscf00000208.1.g00006.1, FANhyb_rscf00000127.1.g00007.1, FANhyb_rscf00000942.1.g00001.1, FANhyb_rscf00000168.1.g00013.1,
FANhyb_icon00003739_a.1.g00001.1, FANhyb_rscf00003463.1.g00001.1, FANhyb_icon00022728_a.1.g00001.1, FANhyb_rscf00000617.1.g00009.1, FANhyb_rscf00002171.1.g00001.1, FANhyb_rscf00000154.1.g00009.1, FANhyb_icon17900603_s.1.g00001.1, FANhyb_rscf00000010.1.g00015.1, FANhyb_rscf00000301.1.g00011.1, FANhyb_icon00044834_a.1.g00001.1, FANhyb_rscf00006814.1.g00001.1, FANhyb_rscf00000572.1.g00006.1, FANhyb_rscf00000730.1.g00007.1, FANhyb_rscf00005320.1.g00001.1, FANhyb_icon15334791_o.1.g00001.1, FANhyb_icon00012002_a.1.g00001.1, FANhyb_icon00016911_a.1.g00001.1, FANhyb_rscf00001565.1.g00004.1, FANhyb_rscf00000079.1.g00004.1, FANhyb_rscf00000030.1.g00005.1, FANhyb_rscf00000008.1.g00023.1, FANhyb_rscf00000004.1.g00039.1, FANhyb_icon00000942_a.1.g00002.1, FANhyb_rscf00001577.1.g00002.1, FANhyb_rscf00000007.1.g00019.1,
FANhyb_rscf00000012.1.g00028.1, FANhyb_rscf00000052.1.g00001.1, FANhyb_rscf00000081.1.g00015.1, FANhyb_icon20415763_s.1.g00002.1, FANhyb_rscf00000119.1.g00018.1, FANhyb_rscf00000769.1.g00001.1, FANhyb_icon00022143_a.1.g00001.1, FANhyb_icon00010442_a.1.g00001.1, FANhyb_rscf00005320.1.g00002.1, FANhyb_icon00033206_a.1.g00001.1, FANhyb_icon00012720_a.1.g00001.1, FANhyb_icon14075093_r.1.g00001.1, FANhyb_icon14066109_r.1.g00001.1, FANhyb_icon00015078_a.1.g00001.1, FANhyb_rscf00000336.1.g00007.1, FANhyb_icon00003277_a.1.g00001.1, FANhyb_rscf00000239.1.g00002.1, FANhyb_rscf00000384.1.g00002.1

Regulon: FANhyb_rscf00001061.1.g00003.1 targets
